Organism: Miscanthus sinensis
Source: MapMan bin assignment (PLAZA 5.0)

E3 ligase (2):
Misin04G377600, Misin03G358200

Retrotranslocase (1):
MisinT423300

MapMan bin: Protein homeostasis > ubiquitin-proteasome system > membrane-associated protein degradation > chloroplast-associated protein degradation (CHLORAD)
Identifier: 19.2.4.3
Parent bin: Protein homeostasis > ubiquitin-proteasome system > membrane-associated protein degradation
Child terms with annotated genes: Protein homeostasis > ubiquitin-proteasome system > membrane-associated protein degradation > chloroplast-associated protein degradation (CHLORAD) > E3 ubiquitin protein ligase (SP1) (2); Protein homeostasis > ubiquitin-proteasome system > membrane-associated protein degradation > chloroplast-associated protein degradation (CHLORAD) > protein retrotranslocase (SP2) (1)
